A KEGG organism pathway
Organism: Bacteroides caccae (Prokaryotes > Bacteria > Bacteroidota > Bacteroides)
Genes are placed on KEGG's reference pathway by orthology. The organism may not use every step.

## Reaction sequence 1
1. Acetyl-[acyl-carrier protein] + Malonyl-[acyl-carrier protein] => Acetoacetyl-[acp]. Acetyl-[acyl-carrier protein] + Malonyl-[acyl-carrier protein] <=> Acetoacetyl-[acp] + CO2 + Acyl-carrier protein (R04355, EC 2.3.1.179). Catalysed by 3-oxoacyl-[acyl-carrier-protein] synthase II: fabF (CGC64_04335).
2. Acetoacetyl-[acp] <=> (3R)-3-Hydroxybutanoyl-[acyl-carrier protein]. (3R)-3-Hydroxybutanoyl-[acyl-carrier protein] + NADP+ <=> Acetoacetyl-[acp] + NADPH + H+ (R04533, EC 1.1.1.100). Catalysed by 3-oxoacyl-[acyl-carrier protein] reductase: fabG (CGC64_05755).
3. (3R)-3-Hydroxybutanoyl-[acyl-carrier protein] <=> But-2-enoyl-[acyl-carrier protein]. (3R)-3-Hydroxybutanoyl-[acyl-carrier protein] <=> But-2-enoyl-[acyl-carrier protein] + H2O (R04428, EC 4.2.1.59). Catalysed by UDP-3-O-[3-hydroxymyristoyl] N-acetylglucosamine deacetylase / 3-hydroxyacyl-[acyl-carrier-protein] dehydratase: CGC64_07325.
4. But-2-enoyl-[acyl-carrier protein] <=> Butyryl-[acp]. Butyryl-[acp] + NAD+ <=> But-2-enoyl-[acyl-carrier protein] + NADH + H+ (R04429, EC 1.3.1.9). Catalysed by enoyl-[acyl-carrier protein] reductase I: CGC64_07250; enoyl-[acyl-carrier protein] reductase II: CGC64_16045. Alternatively: Butyryl-[acp] + NADP+ <=> But-2-enoyl-[acyl-carrier protein] + NADPH + H+ (R04430, EC 1.3.1.10). Catalysed by enoyl-[acyl-carrier protein] reductase I: CGC64_07250.
5. Butyryl-[acp] + Malonyl-[acyl-carrier protein] => 3-Oxohexanoyl-[acp]. Butyryl-[acp] + Malonyl-[acyl-carrier protein] <=> 3-Oxohexanoyl-[acp] + CO2 + Acyl-carrier protein (R04952, EC 2.3.1.179). Catalysed by 3-oxoacyl-[acyl-carrier-protein] synthase II: fabF.
6. 3-Oxohexanoyl-[acp] <=> (3R)-3-Hydroxyhexanoyl-[acyl-carrier protein]. (3R)-3-Hydroxyhexanoyl-[acyl-carrier protein] + NADP+ <=> 3-Oxohexanoyl-[acp] + NADPH + H+ (R04953, EC 1.1.1.100). Catalysed by 3-oxoacyl-[acyl-carrier protein] reductase: fabG.
7. (3R)-3-Hydroxyhexanoyl-[acyl-carrier protein] <=> trans-Hex-2-enoyl-[acp]. (3R)-3-Hydroxyhexanoyl-[acyl-carrier protein] <=> trans-Hex-2-enoyl-[acp] + H2O (R04954, EC 4.2.1.59). Catalysed by UDP-3-O-[3-hydroxymyristoyl] N-acetylglucosamine deacetylase / 3-hydroxyacyl-[acyl-carrier-protein] dehydratase: CGC64_07325.
8. trans-Hex-2-enoyl-[acp] <=> Hexanoyl-[acp]. Hexanoyl-[acp] + NAD+ <=> trans-Hex-2-enoyl-[acp] + NADH + H+ (R04955, EC 1.3.1.9). Catalysed by enoyl-[acyl-carrier protein] reductase I: CGC64_07250; enoyl-[acyl-carrier protein] reductase II: CGC64_16045. Alternatively: Hexanoyl-[acp] + NADP+ <=> trans-Hex-2-enoyl-[acp] + NADPH + H+ (R04956, EC 1.3.1.10). Catalysed by enoyl-[acyl-carrier protein] reductase I: CGC64_07250.
9. Hexanoyl-[acp] + Malonyl-[acyl-carrier protein] => 3-Oxooctanoyl-[acp]. Hexanoyl-[acp] + Malonyl-[acyl-carrier protein] <=> 3-Oxooctanoyl-[acp] + CO2 + Acyl-carrier protein (R04957, EC 2.3.1.179). Catalysed by 3-oxoacyl-[acyl-carrier-protein] synthase II: fabF.
10. 3-Oxooctanoyl-[acp] <=> (3R)-3-Hydroxyoctanoyl-[acyl-carrier protein]. (3R)-3-Hydroxyoctanoyl-[acyl-carrier protein] + NADP+ <=> 3-Oxooctanoyl-[acp] + NADPH + H+ (R04536, EC 1.1.1.100). Catalysed by 3-oxoacyl-[acyl-carrier protein] reductase: fabG.
11. (3R)-3-Hydroxyoctanoyl-[acyl-carrier protein] <=> trans-Oct-2-enoyl-[acp]. (3R)-3-Hydroxyoctanoyl-[acyl-carrier protein] <=> trans-Oct-2-enoyl-[acp] + H2O (R04537, EC 4.2.1.59). Catalysed by UDP-3-O-[3-hydroxymyristoyl] N-acetylglucosamine deacetylase / 3-hydroxyacyl-[acyl-carrier-protein] dehydratase: CGC64_07325.
12. trans-Oct-2-enoyl-[acp] <=> Octanoyl-[acp]. Octanoyl-[acp] + NAD+ <=> trans-Oct-2-enoyl-[acp] + NADH + H+ (R04958, EC 1.3.1.9). Catalysed by enoyl-[acyl-carrier protein] reductase I: CGC64_07250; enoyl-[acyl-carrier protein] reductase II: CGC64_16045. Alternatively: Octanoyl-[acp] + NADP+ <=> trans-Oct-2-enoyl-[acp] + NADPH + H+ (R04959, EC 1.3.1.10). Catalysed by enoyl-[acyl-carrier protein] reductase I: CGC64_07250.
13. Octanoyl-[acp] + Malonyl-[acyl-carrier protein] => 3-Oxodecanoyl-[acp]. Octanoyl-[acp] + Malonyl-[acyl-carrier protein] <=> 3-Oxodecanoyl-[acp] + CO2 + Acyl-carrier protein (R04960, EC 2.3.1.179). Catalysed by 3-oxoacyl-[acyl-carrier-protein] synthase II: fabF.
14. 3-Oxodecanoyl-[acp] <=> (3R)-3-Hydroxydecanoyl-[acyl-carrier protein]. (3R)-3-Hydroxydecanoyl-[acyl-carrier protein] + NADP+ <=> 3-Oxodecanoyl-[acp] + NADPH (R04534, EC 1.1.1.100). Catalysed by 3-oxoacyl-[acyl-carrier protein] reductase: fabG.
15. (3R)-3-Hydroxydecanoyl-[acyl-carrier protein] <=> trans-Dec-2-enoyl-[acp]. (3R)-3-Hydroxydecanoyl-[acyl-carrier protein] <=> trans-Dec-2-enoyl-[acp] + H2O (R04535, EC 4.2.1.59). Catalysed by UDP-3-O-[3-hydroxymyristoyl] N-acetylglucosamine deacetylase / 3-hydroxyacyl-[acyl-carrier-protein] dehydratase: CGC64_07325.
16. trans-Dec-2-enoyl-[acp] <=> Decanoyl-[acp]. Decanoyl-[acp] + NAD+ <=> trans-Dec-2-enoyl-[acp] + NADH + H+ (R04961, EC 1.3.1.9). Catalysed by enoyl-[acyl-carrier protein] reductase I: CGC64_07250; enoyl-[acyl-carrier protein] reductase II: CGC64_16045. Alternatively: Decanoyl-[acp] + NADP+ <=> trans-Dec-2-enoyl-[acp] + NADPH + H+ (R04962, EC 1.3.1.10). Catalysed by enoyl-[acyl-carrier protein] reductase I: CGC64_07250.
17. Decanoyl-[acp] + Malonyl-[acyl-carrier protein] => 3-Oxododecanoyl-[acp]. Decanoyl-[acp] + Malonyl-[acyl-carrier protein] <=> 3-Oxododecanoyl-[acp] + CO2 + Acyl-carrier protein (R04963, EC 2.3.1.179). Catalysed by 3-oxoacyl-[acyl-carrier-protein] synthase II: fabF.
18. 3-Oxododecanoyl-[acp] <=> (3R)-3-Hydroxydodecanoyl-[acyl-carrier protein]. (3R)-3-Hydroxydodecanoyl-[acyl-carrier protein] + NADP+ <=> 3-Oxododecanoyl-[acp] + NADPH + H+ (R04964, EC 1.1.1.100). Catalysed by 3-oxoacyl-[acyl-carrier protein] reductase: fabG.
19. (3R)-3-Hydroxydodecanoyl-[acyl-carrier protein] <=> trans-Dodec-2-enoyl-[acp]. (3R)-3-Hydroxydodecanoyl-[acyl-carrier protein] <=> trans-Dodec-2-enoyl-[acp] + H2O (R04965, EC 4.2.1.59). Catalysed by UDP-3-O-[3-hydroxymyristoyl] N-acetylglucosamine deacetylase / 3-hydroxyacyl-[acyl-carrier-protein] dehydratase: CGC64_07325.
20. trans-Dodec-2-enoyl-[acp] <=> Dodecanoyl-[acyl-carrier protein]. Dodecanoyl-[acyl-carrier protein] + NAD+ <=> trans-Dodec-2-enoyl-[acp] + NADH + H+ (R04724, EC 1.3.1.9). Catalysed by enoyl-[acyl-carrier protein] reductase I: CGC64_07250; enoyl-[acyl-carrier protein] reductase II: CGC64_16045. Alternatively: Dodecanoyl-[acyl-carrier protein] + NADP+ <=> trans-Dodec-2-enoyl-[acp] + NADPH + H+ (R04725, EC 1.3.1.10). Catalysed by enoyl-[acyl-carrier protein] reductase I: CGC64_07250.
21. Dodecanoyl-[acyl-carrier protein] + Malonyl-[acyl-carrier protein] => 3-Oxotetradecanoyl-[acp]. Dodecanoyl-[acyl-carrier protein] + Malonyl-[acyl-carrier protein] <=> 3-Oxotetradecanoyl-[acp] + CO2 + Acyl-carrier protein (R04726, EC 2.3.1.179). Catalysed by 3-oxoacyl-[acyl-carrier-protein] synthase II: fabF.
22. 3-Oxotetradecanoyl-[acp] <=> (3R)-3-Hydroxytetradecanoyl-[acyl-carrier protein]. (3R)-3-Hydroxytetradecanoyl-[acyl-carrier protein] + NADP+ <=> 3-Oxotetradecanoyl-[acp] + NADPH + H+ (R04566, EC 1.1.1.100). Catalysed by 3-oxoacyl-[acyl-carrier protein] reductase: fabG.
23. (3R)-3-Hydroxytetradecanoyl-[acyl-carrier protein] <=> trans-Tetradec-2-enoyl-[acp]. (3R)-3-Hydroxytetradecanoyl-[acyl-carrier protein] <=> trans-Tetradec-2-enoyl-[acp] + H2O (R04568, EC 4.2.1.59). Catalysed by UDP-3-O-[3-hydroxymyristoyl] N-acetylglucosamine deacetylase / 3-hydroxyacyl-[acyl-carrier-protein] dehydratase: CGC64_07325.
24. trans-Tetradec-2-enoyl-[acp] <=> Tetradecanoyl-[acp]. Tetradecanoyl-[acp] + NAD+ <=> trans-Tetradec-2-enoyl-[acp] + NADH + H+ (R04966, EC 1.3.1.9). Catalysed by enoyl-[acyl-carrier protein] reductase I: CGC64_07250; enoyl-[acyl-carrier protein] reductase II: CGC64_16045. Alternatively: Tetradecanoyl-[acp] + NADP+ <=> trans-Tetradec-2-enoyl-[acp] + NADPH + H+ (R04967, EC 1.3.1.10). Catalysed by enoyl-[acyl-carrier protein] reductase I: CGC64_07250.
25. Tetradecanoyl-[acp] + Malonyl-[acyl-carrier protein] => 3-Oxohexadecanoyl-[acp]. Tetradecanoyl-[acp] + Malonyl-[acyl-carrier protein] <=> 3-Oxohexadecanoyl-[acp] + CO2 + Acyl-carrier protein (R04968, EC 2.3.1.179). Catalysed by 3-oxoacyl-[acyl-carrier-protein] synthase II: fabF.
26. 3-Oxohexadecanoyl-[acp] <=> (3R)-3-Hydroxypalmitoyl-[acyl-carrier protein]. (3R)-3-Hydroxypalmitoyl-[acyl-carrier protein] + NADP+ <=> 3-Oxohexadecanoyl-[acp] + NADPH + H+ (R04543, EC 1.1.1.100). Catalysed by 3-oxoacyl-[acyl-carrier protein] reductase: fabG.
27. (3R)-3-Hydroxypalmitoyl-[acyl-carrier protein] <=> trans-Hexadec-2-enoyl-[acp]. (3R)-3-Hydroxypalmitoyl-[acyl-carrier protein] <=> trans-Hexadec-2-enoyl-[acp] + H2O (R04544, EC 4.2.1.59). Catalysed by UDP-3-O-[3-hydroxymyristoyl] N-acetylglucosamine deacetylase / 3-hydroxyacyl-[acyl-carrier-protein] dehydratase: CGC64_07325.
28. trans-Hexadec-2-enoyl-[acp] <=> Hexadecanoyl-[acp]. Hexadecanoyl-[acp] + NAD+ <=> trans-Hexadec-2-enoyl-[acp] + NADH + H+ (R04969, EC 1.3.1.9). Catalysed by enoyl-[acyl-carrier protein] reductase I: CGC64_07250; enoyl-[acyl-carrier protein] reductase II: CGC64_16045. Alternatively: Hexadecanoyl-[acp] + NADP+ <=> trans-Hexadec-2-enoyl-[acp] + NADPH + H+ (R04970, EC 1.3.1.10). Catalysed by enoyl-[acyl-carrier protein] reductase I: CGC64_07250.

## Reaction sequence 2 (genes listed for only part of it)
1. Acetyl-CoA <=> Malonyl-CoA. ATP + Acetyl-CoA + HCO3- <=> ADP + Orthophosphate + Malonyl-CoA (R00742, EC 6.4.1.2). Catalysed by acetyl-CoA carboxylase, biotin carboxylase subunit: accC (CGC64_17625), accC (CGC64_15550).
2. Malonyl-CoA => Malonyl-[acyl-carrier protein]. Malonyl-CoA + Acyl-carrier protein <=> CoA + Malonyl-[acyl-carrier protein] (R01626, EC 2.3.1.39). Catalysed by [acyl-carrier-protein] S-malonyltransferase: fabD (CGC64_13290).
3. From the substrate of step 1: Acetyl-CoA => Acetyl-[acyl-carrier protein]. Reaction R01624. No gene is listed for this step.
4. Acetyl-[acyl-carrier protein] + Malonyl-[acyl-carrier protein] => Acetoacetyl-[acp]. Reaction R04355 (fabF), as in step 1 of reaction sequence 1.
- Alternative to steps 3-4: Acetyl-CoA + Malonyl-[acyl-carrier protein] => Acetoacetyl-[acp]. Acetyl-CoA + Malonyl-[acyl-carrier protein] <=> Acetoacetyl-[acp] + CoA + CO2 (R10707, EC 2.3.1.180). Catalysed by 3-oxoacyl-[acyl-carrier-protein] synthase III: CGC64_05940, CGC64_11785.

## Further reactions
- Hexadecanoic acid => Palmitoyl-CoA. ATP + Hexadecanoic acid + CoA <=> AMP + Palmitoyl-CoA + Diphosphate (R01280, EC 6.2.1.3). Catalysed by long-chain-fatty-acid---CoA ligase: CGC64_05010, CGC64_00050, CGC64_11300, CGC64_12480.
- Acyl-[acyl-carrier protein] + Malonyl-[acyl-carrier protein] => 3-Oxoacyl-[acyl-carrier protein]. Acyl-[acyl-carrier protein] + Malonyl-[acyl-carrier protein] <=> 3-Oxoacyl-[acyl-carrier protein] + CO2 + Acyl-carrier protein (R02768, EC 2.3.1.179). Catalysed by 3-oxoacyl-[acyl-carrier-protein] synthase II: fabF.
- 3-Oxoacyl-[acyl-carrier protein] <=> (3R)-3-Hydroxyacyl-[acyl-carrier protein]. (3R)-3-Hydroxyacyl-[acyl-carrier protein] + NADP+ <=> 3-Oxoacyl-[acyl-carrier protein] + NADPH + H+ (R02767, EC 1.1.1.100). Catalysed by 3-oxoacyl-[acyl-carrier protein] reductase: fabG.
- (3R)-3-Hydroxyacyl-[acyl-carrier protein] <=> trans-2,3-Dehydroacyl-[acyl-carrier protein]. (3R)-3-Hydroxyacyl-[acyl-carrier protein] <=> trans-2,3-Dehydroacyl-[acyl-carrier protein] + H2O (R10208, EC 4.2.1.59). Catalysed by UDP-3-O-[3-hydroxymyristoyl] N-acetylglucosamine deacetylase / 3-hydroxyacyl-[acyl-carrier-protein] dehydratase: CGC64_07325.
- trans-2,3-Dehydroacyl-[acyl-carrier protein] <=> Acyl-[acyl-carrier protein]. Acyl-[acyl-carrier protein] + NAD+ <=> trans-2,3-Dehydroacyl-[acyl-carrier protein] + NADH + H+ (R01403, EC 1.3.1.9). Catalysed by enoyl-[acyl-carrier protein] reductase I: CGC64_07250; enoyl-[acyl-carrier protein] reductase II: CGC64_16045.
- trans-2,3-Dehydroacyl-[acyl-carrier protein] <=> Acyl-[acyl-carrier protein]. Acyl-[acyl-carrier protein] + NADP+ <=> trans-2,3-Dehydroacyl-[acyl-carrier protein] + NADPH + H+ (R01404, EC 1.3.1.10). Catalysed by enoyl-[acyl-carrier protein] reductase I: CGC64_07250.
- Hexadecanoyl-[acp] + Malonyl-[acyl-carrier protein] => 3-Oxostearoyl-[acp]. Hexadecanoyl-[acp] + Malonyl-[acyl-carrier protein] <=> 3-Oxostearoyl-[acp] + Acyl-carrier protein + CO2 (R07762, EC 2.3.1.179). Catalysed by 3-oxoacyl-[acyl-carrier-protein] synthase II: fabF.
- 3-Oxostearoyl-[acp] <=> (3R)-3-Hydroxyoctadecanoyl-[acyl-carrier protein]. 3-Oxostearoyl-[acp] + NADPH + H+ <=> (3R)-3-Hydroxyoctadecanoyl-[acyl-carrier protein] + NADP+ (R07763, EC 1.1.1.100). Catalysed by 3-oxoacyl-[acyl-carrier protein] reductase: fabG.
- (2E)-Octadecenoyl-[acp] <=> Octadecanoyl-[acyl-carrier protein]. (2E)-Octadecenoyl-[acp] + NADH + H+ <=> Octadecanoyl-[acyl-carrier protein] + NAD+ (R07765, EC 1.3.1.9). Catalysed by enoyl-[acyl-carrier protein] reductase I: CGC64_07250; enoyl-[acyl-carrier protein] reductase II: CGC64_16045.
- Long-chain fatty acid => Long-chain acyl-CoA. ATP + Long-chain fatty acid + CoA <=> AMP + Diphosphate + Long-chain acyl-CoA (R00390, EC 6.2.1.3). Catalysed by long-chain-fatty-acid---CoA ligase: CGC64_05010, CGC64_00050, CGC64_11300, CGC64_12480.

## Other genes on the map
- CGC64_04340: acyl carrier protein [K02078]

This pathway is Fatty acid biosynthesis - Bacteroides caccae.
KEGG pathway bcac00061
Class: Metabolism > Lipid metabolism

## Modules complete in this genome
- beta-Oxidation, acyl-CoA synthesis (M00086)
- Fatty acid biosynthesis, elongation (M00083)
